4-amino-2-methyl-5-diphosphomethylpyrimidine biosynthesis

Organism: Populus trichocarpa
Source: PoplarCyc Gramene table (computationally predicted pathway/genome database)

Identifier: PWY-6890
Synonyms: HMP-PP biosynthesis
Pathway class: 4-amino-2-methyl-5-diphosphomethylpyrimidine biosynthesis
Linked pathways: 5-amino-1-(5-phospho-β-D-ribosyl)imidazole -> 5-Aminoimidazole Ribonucleotide Biosynthesis; 4-amino-2-methyl-5-(diphosphooxymethyl)pyrimidine -> thiamine diphosphate biosynthesis I (E. coli); 5-amino-1-(5-phospho-β-D-ribosyl)imidazole -> 5-aminoimidazole ribonucleotide biosynthesis I -> 5-aminoimidazole ribonucleotide biosynthesis II; 4-amino-2-methyl-5-(diphosphooxymethyl)pyrimidine -> thiamine diphosphate biosynthesis I (E. coli)
Evidence in the reference record: experimental

Summary (from the reference record of this pathway):
General Background Thiamin diphosphate, also known as vitamin B1, is known to play a fundamental role in energy metabolism. It is an essential cofactor for a variety of enzymes such as transketolase, pyruvate dehydrogenase, pyruvate decarboxylase, and α-ketoglutarate dehydrogenase [PMID 15326535]. Its discovery followed from the original early research on the anti-beriberi factor found in rice bran. Beriberi, a neurological disease, was particularly prevalent in Asia, where the refining of rice resulted in the removal of the thiamin-containing husk. Thiamin is synthesized de novo by microorganisms, plants and some lower eukaryotes (e.g. Plasmodium), but not by higher eukaryotes, which must obtain it through their diet. Thiamin biosynthesis is composed of the separate formation of the pyrimidine and thiazole moieties, which are subsequently coupled to form thiamine phosphate (see for example thiamine diphosphate biosynthesis II (Bacillus)). About This Pathway This pathway describes the synthesis of the pyrimidine moiety of thiamin. Starting with 5-amino-1-(5-phospho-β-D-ribosyl)imidazole, an intermdiate in purine biosynthesis, two enzymatic steps, catalyzed by ThiC and ThiD, produce 4-amino-2-methyl-5-(diphosphomethyl)pyrimidine. The first reaction is one of the most complicated rearrangement reactions known. The ThiC enzyme belongs to the radical SAM family, all members of which utilize S-adenosyl-L-methionine (SAM) to generate an 5'-deoxyadenosyl radical that in turn serves as an oxidant for a wide variety of enzymatic reactions [PMID 18953358]. The first stage of catalysis is the reduction of SAM to produce L-methionine and a 5-deoxyadenosyl radical, which is generated at the active site. The radical reacts directly with the substrate to catalyze a complex rearrangement reaction that includes two iterative hydrogen atom abstractions (which necessitates the regeneration of the radical following the first abstraction). C1' and C3' of the substrate, which are not inorporated into the product, are converted to formate and carbon monoxide, respectively [PMID 20886485]. The second enzyme, ThiD, is a simple kinase. It is a bifunctional enzyme, and can also phosphorylate 4-amino-2-methyl-5-pyrimidinemethanol, as a part of a thiamin salvage pathway (see thiamine salvage II) [PMID 14973012].

Reaction steps:
1. S-adenosyl-L-methionine + 5-amino-1-(5-phospho-β-D-ribosyl)imidazole => 4-amino-2-methyl-5-(phosphooxymethyl)pyrimidine + 5'-deoxyadenosine + L-methionine + formate + carbon monoxide + 3 H+ (EC 4.1.99.17; PYRIMSYN1-RXN)
   no enzyme is linked to this step in the database
2. 4-amino-2-methyl-5-(phosphooxymethyl)pyrimidine + ATP => 4-amino-2-methyl-5-(diphosphooxymethyl)pyrimidine + ADP (EC 2.7.4.7; PYRIMSYN3-RXN)
   enzyme: phosphomethylpyrimidine kinase, encoded by GDPS-50377

Genes (1): GDPS-50377
